One subsystem of EMBL GEMs Sphingobium herbicidovorans MH, a genome-scale metabolic model of Sphingobium herbicidovorans MH: 6 reactions and 3 genes.
The model file names no subsystems; reactions are grouped by the subsystem or pathway that their identifiers have in BiGG, VMH, KEGG or MetaCyc, so a group may be only a fragment of its pathway.

- H2O + Xylan (4 backbone units, 1 glcur side chain) ⇌ D-Glucuronate + Xylotetraose in the cytosol. Alpha-glucuronidase, de-branching xylan, no gene assigned.
- 3 H2O + Xylotetraose ⇌ 4 D-Xylose in the cytosol. Exo-xylosidase, encoded by WP_037467044.1 or WP_062793206.1.
- 2 H2O + Xylotriose ⇌ 3 D-Xylose in the cytosol. Exo-xylosidase, encoded by WP_037467044.1 or WP_062793206.1.
- H2O + Xylobiose ⇌ 2 D-Xylose in the cytosol. Exo-xylosidase, encoded by WP_037467044.1 or WP_062793206.1.
- H2O + Xylan (12 backbone units, 3 glcur side chain) → Xylan (4 backbone units, 1 glcur side chain) + Xylan (8 backbone units, 2 glcur side chain) in the extracellular space. Xylanase (endo-acting) (extracellular), encoded by WP_037466705.1.
- H2O + Xylan (8 backbone units, 2 glcur side chain) → 2 Xylan (4 backbone units, 1 glcur side chain) in the extracellular space. Xylanase (endo-acting) (extracellular), encoded by WP_037466705.1.

Genes: WP_037466705.1, WP_037467044.1, WP_062793206.1

Subsystem: Xylan Metabolism